L-methionine biosynthesis via de novo pathway in Janibacter cremeus

Class: Amino-acid biosynthesis. Proteins placed by automatic annotation (unreviewed entries).

Sub-pathway: L-homocysteine from O-succinyl-L-homoserine
Step 1 of 1. Genes: metZ (BJY20_002867, A0A852W0G1)
  O-succinyl-L-homoserine + hydrogen sulfide = L-homocysteine + succinate [RHEA:27826]

Sub-pathway: L-homoserine from L-aspartate
Step 1 of 3: aspartate kinase (EC 2.7.2.4). Genes: BJY20_002096 (A0A852VWT1)
  L-aspartate + ATP = 4-phospho-L-aspartate + ADP [RHEA:23776]
Step 2 of 3: aspartate-semialdehyde dehydrogenase (EC 1.2.1.11). Genes: asd (BJY20_002812, A0A852VVJ0)
  L-aspartate 4-semialdehyde + phosphate + NADP(+) = 4-phospho-L-aspartate + NADPH + H(+) [RHEA:24284]
Step 3 of 3: homoserine dehydrogenase (EC 1.1.1.3). Genes: BJY20_000749 (A0A852VJS1)
  L-homoserine + NAD(+) = L-aspartate 4-semialdehyde + NADH + H(+) [RHEA:15757]
  L-homoserine + NADP(+) = L-aspartate 4-semialdehyde + NADPH + H(+) [RHEA:15761]

Sub-pathway: L-methionine from L-homocysteine (MetH route)
Step 1 of 1: methionine synthase (EC 2.1.1.13). Genes: BJY20_000003 (A0A852VSL5)
  (6S)-5-methyl-5,6,7,8-tetrahydrofolate + L-homocysteine = (6S)-5,6,7,8-tetrahydrofolate + L-methionine [RHEA:11172]

Sub-pathway: O-acetyl-L-homoserine from L-homoserine
Step 1 of 1: homoserine O-acetyltransferase (EC 2.3.1.31). Genes: metXA (BJY20_000433, A0A852VTZ3)
  L-homoserine + acetyl-CoA = O-acetyl-L-homoserine + CoA [RHEA:13701]
